Coenzyme metabolism > tetrapyrrol biosynthesis > 5-aminolevulinic acid formation > glutamyl-tRNA synthetase (GluRS)
Citrus clementina, MapMan bin assignment (PLAZA 5.0)

Identifier: 7.12.1.1
Parent bin: Coenzyme metabolism > tetrapyrrol biosynthesis > 5-aminolevulinic acid formation

Genes assigned to this bin (1):
- LOC18034737 (glutamate--tRNA ligase, chloroplastic/mitochondrial)
